Receptor: LOC102148014
Organism: Equus caballus

Ligands in cell-cell communication lists:
CSF2: listed by ConnectomeDB2025; inferred from the human pair; PMID 10572088, 1702217, 2828352, 8910448, 9211889